3',5'-cyclic AMP degradation in Anopheles quadriannulatus

Class: Purine metabolism. Proteins placed by automatic annotation (unreviewed entries).

Other members. Genes: AQUA002089 (A0A182WX29)
